Pathway: Teichoic acid biosynthesis - Nocardioidaceae bacterium TYQ2
KEGG pathway nbt00552
Organism: Nocardioidaceae bacterium TYQ2 (Prokaryotes > Bacteria > Actinomycetota > unclassified Nocardioidaceae)
Derived from the reference map by orthology, which does not show that the pathway is active here.
Class: Metabolism > Glycan biosynthesis and metabolism

[Reactions]
di-trans,poly-cis-Undecaprenyl diphosphate => di-trans,poly-cis-Undecaprenyl phosphate. di-trans,poly-cis-Undecaprenyl diphosphate + H2O <=> di-trans,poly-cis-Undecaprenyl phosphate + Orthophosphate (R05627, EC 3.6.1.27). Catalysed by undecaprenyl-diphosphatase: KLP28_16055.
UDP-N-acetyl-D-glucosamine + di-trans,poly-cis-Undecaprenyl phosphate => N-Acetyl-alpha-D-glucosaminyl-diphospho-ditrans,octacis-undecaprenol. UDP-N-acetyl-D-glucosamine + di-trans,poly-cis-Undecaprenyl phosphate <=> N-Acetyl-alpha-D-glucosaminyl-diphospho-ditrans,octacis-undecaprenol + UMP (R12859, EC 2.7.8.33). Catalysed by UDP-GlcNAc:undecaprenyl-phosphate/decaprenyl-phosphate GlcNAc-1-phosphate transferase: KLP28_14680.
